# Phototransduction - fly - Scleropages formosus (Asian bonytongue)
KEGG pathway sfm04745
Organism: Scleropages formosus (Asian bonytongue) (Eukaryotes > Animals > Fishes > other Teleostei)
The steps and any description are KEGG's general ones. This genome's genes are matched to them by orthology.
Class: Organismal Systems > Sensory system

Interactions and regulation (reference wiring, genes placed by orthology)
  Key: -> activation, -| inhibition, => induced expression, =| repressed expression, --- binding, -+- dissociation, ..> indirect effect, -/- lost interaction, ... state change.
  calm2a group (calm2a, calm1a, calm3b, calm2b, calm3a, calml6, calml4b, 108924083 [CALM], 108934368 [CALM], 114911079 [CALM]) --- myo3b/myo3a
  myo3b/myo3a --- actb group (actb, 108922513 [ACTB_G1], 108922518 [ACTB_G1], 108922540 [ACTB_G1])
  108921572 [GNAQ]/108938603 [GNAQ]/108926754 [GNG13] -> plcb2 group (plcb2, plcb1, plcb3, plcb1l, plcb4b)
  plcb2 group -> Diacylglycerol; D-myo-Inositol 1,4,5-trisphosphate
  Diacylglycerol -> prkca/108937063 [PRKCA]
  prkca/108937063 [PRKCA] -> trpc4a/108941081 [TRPC4] (phosphorylation)
  D-myo-Inositol 1,4,5-trisphosphate -> itpr1b/108936961 [ITPR1]
  Arachidonate -> trpc4a/108941081 [TRPC4]
  Calcium cation -> prkca/108937063 [PRKCA]
  Calcium cation --- calm2a group
  Calcium cation ..> trpc4a/108941081 [TRPC4]

Genes
  grk3 (108930044): beta-adrenergic receptor kinase 2 [K00910; EC 2.7.11.15]
  calm2a (108918106): calmodulin-2 [K02183]
  calm1a (108919607): calmodulin-1 [K02183]
  calm3b (108920356): calmodulin [K02183]
  108924083: calmodulin [K02183]
  calm2b (108931560): calmodulin [K02183]
  calm3a (108932425): calmodulin-3 [K02183]
  calml6 (108933585): calmodulin-like protein 6 [K02183]
  108934368: calmodulin [K02183]
  calml4b (108942225): calmodulin-like protein 4 isoform X1 [K02183]
  114911079: calmodulin-like [K02183]
  108937063: protein kinase C alpha type-like isoform X1 [K02677; EC 2.7.11.13]
  prkca (108940048): protein kinase C alpha type [K02677; EC 2.7.11.13]
  camk2d1 (108920687): calcium\/calmodulin-dependent protein kinase type II delta 1 chain isoform X1 [K04515; EC 2.7.11.17]
  108923134: calcium\/calmodulin-dependent protein kinase type II subunit alpha-like isoform X1 [K04515; EC 2.7.11.17]
  camk2d2 (108925892): calcium\/calmodulin-dependent protein kinase type II delta chain-like isoform X1 [K04515; EC 2.7.11.17]
  camk2b2 (108932918): calcium\/calmodulin-dependent protein kinase type II subunit beta isoform X1 [K04515; EC 2.7.11.17]
  camk2a (108934409): calcium\/calmodulin-dependent protein kinase type II subunit alpha isoform X1 [K04515; EC 2.7.11.17]
  108934887: calcium\/calmodulin-dependent protein kinase type II subunit gamma-like isoform X1 [K04515; EC 2.7.11.17]
  108940337: calcium\/calmodulin-dependent protein kinase type II subunit beta-like isoform X1 [K04515; EC 2.7.11.17]
  camk2g2 (108942762): calcium/calmodulin-dependent protein kinase type II subunit gamma isoform X1 [K04515; EC 2.7.11.17]
  108926754: guanine nucleotide-binding protein G(I)/G(S)/G(O) subunit gamma-13-like [K04547]
  108921572: guanine nucleotide-binding protein subunit alpha-11 isoform X1 [K04634]
  108938603: guanine nucleotide-binding protein G(q) subunit alpha [K04634]
  itpr1b (108923394): inositol 1,4,5-triphosphate receptor type 1 [K04958]
  108936961: inositol 1,4,5-triphosphate receptor type 1 [K04958]
  trpc4a (108936015): transient receptor potential cation channel subfamily C member 4 [K04967]
  108941081: transient receptor potential cation channel subfamily C member 4 [K04967]
  108922513: actin, cytoplasmic type 5-like [K05692]
  108922518: actin, cytoplasmic type 5-like [K05692]
  108922540: actin, cytoplasmic 1 [K05692]
  actb (108926888): actin, cytoplasmic 1 [K05692]
  plcb2 (108919358): 1-phosphatidylinositol 4,5-bisphosphate phosphodiesterase beta-2 isoform X2 [K05858; EC 3.1.4.11]
  plcb1 (108922946): 1-phosphatidylinositol 4,5-bisphosphate phosphodiesterase beta-1-like isoform X1 [K05858; EC 3.1.4.11]
  plcb3 (108925497): 1-phosphatidylinositol 4,5-bisphosphate phosphodiesterase beta-3 isoform X1 [K05858; EC 3.1.4.11]
  plcb1l (108929291): 1-phosphatidylinositol 4,5-bisphosphate phosphodiesterase beta-1-like isoform X1 [K05858; EC 3.1.4.11]
  plcb4b (108929356): 1-phosphatidylinositol 4,5-bisphosphate phosphodiesterase beta-4 isoform X1 [K05858; EC 3.1.4.11]
  myo3b (108920645): myosin-IIIb [K08834; EC 2.7.11.1]
  myo3a (108927646): myosin-IIIa isoform X2 [K08834; EC 2.7.11.1]
  daglb (108939909): sn1-specific diacylglycerol lipase [K13806; EC 3.1.1.116]
  dagla (108941130): sn1-specific diacylglycerol lipase [K13806; EC 3.1.1.116]
